One subsystem of Gut microbiome atlas model msp_1013, a genome-scale metabolic model of unclassified Ruminococcaceae (metagenomic species pangenome msp_1013): 3 reactions.
The model file names no subsystems; reactions are grouped by the subsystem or pathway that their identifiers have in BiGG, VMH, KEGG or MetaCyc, so a group may be only a fragment of its pathway.

reaction | equation | compartment | EC | gene rule | PMID
L-Leucine:2-oxoglutarate aminotransferase | 2-Oxoglutarate + L-Leucine ⇌ L-Glutamate + 4MOP | cytosol | 2.6.1.42, 2.6.1.6, 2.6.1.67 | - | -
L-Valine:2-oxoglutarate aminotransferase | 2-Oxoglutarate + L-Valine ⇌ L-Glutamate + 3-Methyl-2-oxobutanoate | cytosol | 2.6.1.42, 2.6.1.6 | - | -
L-Isoleucine:2-oxoglutarate aminotransferase | 2-Oxoglutarate + L-Isoleucine ⇌ L-Glutamate + 3MOP | cytosol | 2.6.1.42 | - | -

Subsystem: Valine, leucine and isoleucine degradation